DNA replication in Marinoscillum furvescens DSM 4134

Class: Genetic information processing. Proteins placed by automatic annotation (unreviewed entries).

Member: ribonucleoside-diphosphate reductase (EC 1.17.4.1). Genes: C7460_101434 (A0A3D9LJ65)
  a 2'-deoxyribonucleoside 5'-diphosphate + [thioredoxin]-disulfide + H2O = a ribonucleoside 5'-diphosphate + [thioredoxin]-dithiol [RHEA:23252]
Other members. Genes: C7460_101433 (A0A3D9LHD1)
